A KEGG organism pathway
Organism: Streptomyces poriferorum (Prokaryotes > Bacteria > Actinomycetota > Streptomyces)
Genes are placed on KEGG's reference pathway by orthology. The organism may not use every step.

Genes
P8A21_32895: formylglycine-generating enzyme family protein [K13444; EC 1.8.3.7]
P8A21_35880: formylglycine-generating enzyme family protein [K13444; EC 1.8.3.7]
P8A21_37720: formylglycine-generating enzyme family protein [K13444; EC 1.8.3.7]
P8A21_28440: ricin-type beta-trefoil lectin domain protein [K01201; EC 3.2.1.45]
P8A21_02120: alpha-L-fucosidase [K01206; EC 3.2.1.51]
P8A21_02315: alpha-L-fucosidase [K01206; EC 3.2.1.51]
P8A21_10610: alpha-L-fucosidase [K01206; EC 3.2.1.51]
P8A21_04150: family 20 glycosylhydrolase [K12373; EC 3.2.1.52]
P8A21_13410: beta-N-acetylhexosaminidase [K12373; EC 3.2.1.52]
P8A21_14405: beta-N-acetylhexosaminidase [K12373; EC 3.2.1.52]
P8A21_24785: glycoside hydrolase family 20 protein [K12373; EC 3.2.1.52]
P8A21_26830: family 20 glycosylhydrolase [K12373; EC 3.2.1.52]
P8A21_32390: beta-N-acetylhexosaminidase [K12373; EC 3.2.1.52]
P8A21_15210: glycoside hydrolase family 2 TIM barrel-domain containing protein [K01192; EC 3.2.1.25]
P8A21_31830: exo-alpha-sialidase [K01186; EC 3.2.1.18]
P8A21_12815: beta-N-acetylglucosaminidase domain-containing protein [K01197; EC 3.2.1.35]
P8A21_37955: beta-N-acetylglucosaminidase domain-containing protein [K01197; EC 3.2.1.35]

Name of this pathway: Lysosome - Streptomyces poriferorum
KEGG pathway spof04142
Class: Cellular Processes > Transport and catabolism
